Organism: Botrytis tulipae. Proteins placed by automatic annotation (unreviewed entries).

Sub-pathway: glutathione from L-cysteine and L-glutamate
Step 1 of 2: glutamate--cysteine ligase (EC 6.3.2.2). Genes: BTUL_0001g00330 (A0A4Z1F6T7)
  L-cysteine + L-glutamate + ATP = gamma-L-glutamyl-L-cysteine + ADP + phosphate + H(+) [RHEA:13285]
Step 2 of 2: glutathione synthase (EC 6.3.2.3). Genes: BTUL_0018g00610 (A0A4Z1EYP4)
  gamma-L-glutamyl-L-cysteine + glycine + ATP = glutathione + ADP + phosphate + H(+) [RHEA:13557]

Not placed at a step:
Other members. Genes: BTUL_0019g00310 (A0A4Z1F6Y7)

Pathway: glutathione biosynthesis (sulfur metabolism) in Botrytis tulipae.
